# Propanoate metabolism - Marichromatium purpuratum
KEGG pathway mpur00640
Organism: Marichromatium purpuratum (Prokaryotes > Bacteria > other Gammaproteobacteria > Marichromatium)
Genes are placed on KEGG's reference pathway by orthology. The organism may not use every step.
Only part of this genome's gene assignments is listed here.
Class: Metabolism > Carbohydrate metabolism

## Reactions
Oxaloacetate + Propanoyl-CoA <=> 2-Methylcitrate. 2-Methylcitrate + CoA <=> Propanoyl-CoA + Oxaloacetate + H2O (R00931, EC 2.3.3.5). Catalysed by 2-methylcitrate synthase: MARPU_01245.
2-Methylcitrate => (Z)-But-2-ene-1,2,3-tricarboxylate. 2-Methylcitrate <=> (Z)-But-2-ene-1,2,3-tricarboxylate + H2O (R04424, EC 4.2.1.79). Catalysed by 2-methylcitrate dehydratase: prpD (MARPU_01240).
(2S,3R)-3-Hydroxybutane-1,2,3-tricarboxylate <=> Succinate. (2S,3R)-3-Hydroxybutane-1,2,3-tricarboxylate <=> Pyruvate + Succinate (R00409, EC 4.1.3.30). Catalysed by isocitrate/methylisocitrate lyase: MARPU_03230; methylisocitrate lyase: prpB (MARPU_01250).
Propanoyl-CoA <=> Propionyladenylate. Propionyladenylate + CoA <=> AMP + Propanoyl-CoA (R00926, EC 6.2.1.1, 6.2.1.17). Catalysed by acetyl-CoA synthetase: MARPU_14615; propionyl-CoA synthetase: MARPU_01260.
Propionyladenylate <=> Propanoate. ATP + Propanoate <=> Diphosphate + Propionyladenylate (R01354, EC 6.2.1.1, 6.2.1.17). Catalysed by acetyl-CoA synthetase: MARPU_14615; propionyl-CoA synthetase: MARPU_01260.
Propanoyl phosphate <=> Propanoyl-CoA. Propanoyl-CoA + Orthophosphate <=> Propanoyl phosphate + CoA (R00921, EC 2.3.1.8). Catalysed by phosphate acetyltransferase: MARPU_01865.
Enzyme N6-(dihydrolipoyl)lysine => Enzyme N6-(lipoyl)lysine. Enzyme N6-(dihydrolipoyl)lysine + NAD+ <=> Enzyme N6-(lipoyl)lysine + NADH + H+ (R07618, EC 1.8.1.4). Catalysed by dihydrolipoyl dehydrogenase: MARPU_06545.
Propanoate <=> Propanoyl phosphate. ATP + Propanoate <=> ADP + Propanoyl phosphate (R01353, EC 2.7.2.1). Catalysed by acetate kinase: MARPU_01870.
Acetyl-CoA => Malonyl-CoA. ATP + Acetyl-CoA + HCO3- <=> ADP + Orthophosphate + Malonyl-CoA (R00742, EC 6.4.1.2). Catalysed by acetyl-CoA carboxylase, biotin carboxylase subunit: MARPU_01090; acetyl-CoA carboxylase carboxyl transferase subunit alpha: MARPU_13485; acetyl-CoA carboxylase carboxyl transferase subunit beta: MARPU_06770; acetyl-CoA carboxylase biotin carboxyl carrier protein: MARPU_01095.
Succinate <=> Succinyl-CoA. ATP + Succinate + CoA <=> ADP + Orthophosphate + Succinyl-CoA (R00405, EC 6.2.1.5). Catalysed by succinyl-CoA synthetase alpha subunit: MARPU_10390; succinyl-CoA synthetase beta subunit: sucC (MARPU_10395).
2-Hydroxybutanoic acid <=> 2-Oxobutanoate. 2-Hydroxybutanoic acid + NAD+ <=> 2-Oxobutanoate + NADH + H+ (R01000, EC 1.1.1.27). Catalysed by L-lactate dehydrogenase: MARPU_09305.

## Modules complete in this genome
Methylcitrate cycle (M00982)
